Isopentenyl diphosphate biosynthesis via mevalonate pathway in Listeria monocytogenes 10403S

Class: Isoprenoid biosynthesis. Proteins placed by automatic annotation (unreviewed entries).

Other members. Genes: LMRG_02439 (A0A0H3G860), LMRG_02441 (A0A0H3GCR5)
